One subsystem of KBase model GCF_000762265.1, a genome-scale metabolic model of Methanobacterium formicicum: 8 reactions and 6 genes.
The model file names no subsystems; reactions are grouped by the subsystem or pathway that their identifiers have in BiGG, VMH, KEGG or MetaCyc, so a group may be only a fragment of its pathway.

- Acetyl-CoA + D-Glucosamine1-phosphate → CoA + H+ + N-Acetyl-D-glucosamine1-phosphate in the cytosol. Acetyl-CoA:D-glucosamine-1-phosphate N-acetyltransferase (EC 2.3.1.157), encoded by glmU [BRM9_RS09350].
- UTP + N-Acetyl-D-glucosamine1-phosphate ⇌ PPi + UDP-N-acetylglucosamine in the cytosol. UTP:N-acetyl-alpha-D-glucosamine-1-phosphate uridylyltransferase (EC 2.7.7.23), encoded by glmU [BRM9_RS09350].
- H2O + UDP-N-acetylglucosamine → UDP + N-Acetyl-D-mannosamine in the cytosol. UDP-N-acetyl-D-glucosamine 2-epimerase (EC 3.2.1.183, 5.1.3.14), encoded by wecB [BRM9_RS07620].
- UDP-N-acetylglucosamine ⇌ UDP-N-acetyl-D-galactosamine in the cytosol. UDP-N-acetyl-D-glucosamine 4-epimerase (EC 5.1.3.2, 5.1.3.7), encoded by BRM9_RS04940 and galE [BRM9_RS09920] and BRM9_RS06630.
- UDP-N-acetylglucosamine ⇌ UDP-N-acetyl-D-mannosamine in the cytosol. UDP-N-acetyl-D-glucosamine 2-epimerase (EC 5.1.3.14), encoded by wecB [BRM9_RS07620].
- UDP-N-acetylglucosamine + Phosphoenolpyruvate → Phosphate + UDP-N-acetylglucosamine enolpyruvate in the cytosol. Phosphoenolpyruvate:UDP-N-acetyl-D-glucosamine 1-carboxyvinyl-transferase (EC 2.5.1.7), no gene assigned.
- NADPH + H+ + UDP-N-acetylglucosamine enolpyruvate → NADP + UDP-MurNAc in the cytosol. UDP-N-acetylmuramate:NADP+ oxidoreductase (EC 1.1.1.158, 1.3.1.98), no gene assigned.
- D-Glucosamine1-phosphate ⇌ D-Glucosamine phosphate in the cytosol. D-Glucosamine 1-phosphate 1,6-phosphomutase (EC 5.4.2.10), encoded by glmM [BRM9_RS09345].

Subsystem: Amino sugar and nucleotide sugar metabolism